Pathway: RNA degradation - Novosphingobium resinovorum
KEGG pathway nre03018
Organism: Novosphingobium resinovorum (Prokaryotes > Bacteria > Alphaproteobacteria > Novosphingobium)
Genes are placed on KEGG's reference pathway by orthology. The organism may not use every step.
Class: Genetic Information Processing > Folding, sorting and degradation

The correct processing, quality control and turnover of cellular RNA molecules are critical to many aspects in the expression of genetic information. In eukaryotes, two major pathways of mRNA decay exist and both pathways are initiated by poly(A) shortening of the mRNA. In the 5' to 3' pathway, this is followed by decapping which then permits the 5' to 3' exonucleolytic degradation of transcripts. In the 3' to 5' pathway, the exosome, a large multisubunit complex, plays a key role. The exosome exists in archaeal cells, too. In bacteria, endoribonuclease E, a key enzyme involved in RNA decay and processing, organizes a protein complex called degradosome. RNase E or R interacts with the phosphate-dependent exoribonuclease polynucleotide phosphorylase, DEAD-box helicases, and additional factors in the RNA-degrading complex.

## Genes
BES08_07805: RNA pyrophosphohydrolase [K08311; EC 3.6.1.-]
BES08_05065: ribonuclease [K08300; EC 3.1.26.12]
BES08_03565: phosphopyruvate hydratase [K01689; EC 4.2.1.11]
BES08_17735: polyribonucleotide nucleotidyltransferase [K00962; EC 2.7.7.8]
BES08_14040: DEAD/DEAH box helicase [K11927; EC 5.6.2.7]
BES08_03965: ribonuclease R [K12573; EC 3.1.13.1]
BES08_03385: DEAD/DEAH box helicase [K05592; EC 5.6.2.7]
BES08_11285: ATP-dependent DNA helicase RecQ [K03654; EC 5.6.2.4]
BES08_13590: transcription termination factor Rho [K03628]
BES08_03155: MBL fold hydrolase [K12574; EC 3.1.-.-]
BES08_03910: molecular chaperone DnaK [K04043]
BES08_27610: chaperonin GroL [K04077; EC 5.6.1.7]
BES08_14815: chaperonin GroL [K04077; EC 5.6.1.7]
BES08_04235: RNA-binding protein hfq [K03666]
BES08_09870: RNA degradosome polyphosphate kinase [K00937; EC 2.7.4.1]
BES08_10225: polyphosphate kinase 2 [K22468; EC 2.7.4.34]
BES08_04530: polynucleotide adenylyltransferase [K00970; EC 2.7.7.19]
